Galactose metabolism in Staphylococcus shinii

Class: Carbohydrate metabolism. Proteins placed by automatic annotation (unreviewed entries).

Member: galactokinase (EC 2.7.1.6). Genes: galK (BU112_00495, A0A418IJ86)
  alpha-D-galactose + ATP = alpha-D-galactose 1-phosphate + ADP + H(+) [RHEA:13553]
Member: UDP-glucose--hexose-1-phosphate uridylyltransferase (EC 2.7.7.12). Genes: galT (BU112_00485, A0A418IJ66)
  alpha-D-galactose 1-phosphate + UDP-alpha-D-glucose = alpha-D-glucose 1-phosphate + UDP-alpha-D-galactose [RHEA:13989]
Member: UDP-glucose 4-epimerase (EC 5.1.3.2). Genes: galE (BU112_00490, A0A418IJ77)
  UDP-alpha-D-glucose = UDP-alpha-D-galactose [RHEA:22168]
